Aminosugar metabolism in Collinsella aerofaciens ERR2230127
Subsystem of AGORA2 Collinsella aerofaciens ERR2230127, a genome-scale metabolic model of Collinsella aerofaciens ERR2230127, version 2.01. It holds 14 reactions and 10 genes.

reaction | equation | compartment | EC | gene rule | PMID
N-Acetylglucosamine Kinase | N-acetyl-D-glucosamine + ATP => N-acetyl-D-glucosamine 6-phosphate(2-) + ADP + H+ | cytosol | 2.7.1.59 | - | -
N-Acetylglucosamine-6-Phosphate Deacetylase | N-acetyl-D-glucosamine 6-phosphate(2-) + H2O => Acetate + D-Glucosamine 6-phosphate | cytosol | 3.5.1.25 | ERR2230127.contigs.RAST.CDS.53 | -
Glucosamine-6-Phosphate Deaminase | D-Glucosamine 6-phosphate + H2O => D-Fructose 6-phosphate + Ammonium | cytosol | 3.5.99.6 | ERR2230127.contigs.RAST.CDS.859 | -
Glutamine-Fructose-6-Phosphate Transaminase | D-Fructose 6-phosphate + L-glutamine => D-Glucosamine 6-phosphate + L-glutamate | cytosol | 2.6.1.16 | ERR2230127.contigs.RAST.CDS.300 | -
N-acetylmannosamine 6-phosphate epimerase | N-acetyl-D-mannosamine 6-phosphate(2-) <=> N-acetyl-D-glucosamine 6-phosphate(2-) | cytosol | 5.1.3.9 | ERR2230127.contigs.RAST.CDS.943 | -
N-Acetylneuraminate lyase | N-acetylneuraminate => N-acetyl-D-mannosamine + Pyruvate | cytosol | 4.1.3.3 | - | -
N-Acetyl-D-Mannosamine Kinase | N-acetyl-D-mannosamine + ATP => N-acetyl-D-mannosamine 6-phosphate(2-) + ADP + H+ | cytosol | 2.7.1.60 | ERR2230127.contigs.RAST.CDS.942 | -
Hexokinase (D-Glucosamine:ATP) | ATP + D-Glucosamine => ADP + D-Glucosamine 6-phosphate + H+ | cytosol | 2.7.1.1, 2.7.1.8 | - | -
UDP-N-Acetylglucosamine Diphosphorylase | N-Acetyl-D-glucosamine 1-phosphate + H+ + UTP => Diphosphate + UDP-N-acetyl-alpha-D-glucosamine(2-) | cytosol | 2.7.7.23 | ERR2230127.contigs.RAST.CDS.528 and ERR2230127.contigs.RAST.CDS.528 | -
UDP-N-acetylglucosamine 2-epimerase | UDP-N-acetyl-alpha-D-glucosamine(2-) <=> UDP-N-acetyl-D-mannosamine | cytosol | 5.1.3.14 | - | -
beta-1,4-N-acetylmannosaminyltransferase | UDP-N-acetyl-D-mannosamine + Undecaprenyl diphospho N-acetyl-glucosamine <=> N-Acetyl-beta-D-mannosaminyl-1,4-N-acetyl-D- glucosaminyldiphosphoundecaprenol + H+ + UDP | cytosol | 2.4.1.187 | - | -
UDP-N-Acetylglucosamine 4-Epimerase | UDP-N-acetyl-alpha-D-glucosamine(2-) <=> UDP-N-acetyl-D-galactosamine(2-) | cytosol | 5.1.3.7 | ERR2230127.contigs.RAST.CDS.178 | -
UDP-N-acetylglucosamine 1-carboxyvinyltransferase (EC 2.5.1.7) | Phosphoenolpyruvate + UDP-N-acetyl-alpha-D-glucosamine(2-) <=> phosphate + UDP-N-acetyl-3-O-(1-carboxyvinyl)-D-glucosamine | cytosol | 2.5.1.7 | ERR2230127.contigs.RAST.CDS.1557 | -
UDPgalactopyranose mutase | UDP-D-galactose(2-) => UDP-D-galacto-1,4-furanose | cytosol | 5.4.99.9 | ERR2230127.contigs.RAST.CDS.327 or ERR2230127.contigs.RAST.CDS.1845 | -